Organism: Paenacidovorax caeni. Proteins placed by automatic annotation (unreviewed entries).

Sub-pathway: chorismate from D-erythrose 4-phosphate and phosphoenolpyruvate
Step 1 of 7: 3-deoxy-7-phosphoheptulonate synthase (EC 2.5.1.54). Genes: SAMN04489707_1001222 (A0A1I7F7B0), SAMN04489707_101520 (A0A1I7I9L2)
  D-erythrose 4-phosphate + phosphoenolpyruvate + H2O = 7-phospho-2-dehydro-3-deoxy-D-arabino-heptonate + phosphate [RHEA:14717]
Step 2 of 7: 3-dehydroquinate synthase (EC 4.2.3.4). Genes: aroB (SAMN04489707_103411, A0A1I7JYV7)
  7-phospho-2-dehydro-3-deoxy-D-arabino-heptonate = 3-dehydroquinate + phosphate [RHEA:21968]
Step 3 of 7: 3-dehydroquinate dehydratase (EC 4.2.1.10). Genes: aroQ (SAMN04489707_102332, A0A1I7J864)
  3-dehydroquinate = 3-dehydroshikimate + H2O [RHEA:21096]
Step 4 of 7: shikimate dehydrogenase (NADP(+)) (EC 1.1.1.25). Genes: aroE (SAMN04489707_1001230, A0A1I7F7U2)
  shikimate + NADP(+) = 3-dehydroshikimate + NADPH + H(+) [RHEA:17737]
Step 5 of 7: shikimate kinase (EC 2.7.1.71). Genes: aroK (SAMN04489707_103412, A0A1I7JYW0)
  shikimate + ATP = 3-phosphoshikimate + ADP + H(+) [RHEA:13121]
Step 6 of 7: 3-phosphoshikimate 1-carboxyvinyltransferase (EC 2.5.1.19). Genes: aroA (SAMN04489707_100588, A0A1I7GG51)
  3-phosphoshikimate + phosphoenolpyruvate = 5-O-(1-carboxyvinyl)-3-phosphoshikimate + phosphate [RHEA:21256]
Step 7 of 7: chorismate synthase (EC 4.2.3.5). Genes: aroC (SAMN04489707_103529, A0A1I7K179)
  5-O-(1-carboxyvinyl)-3-phosphoshikimate = chorismate + phosphate [RHEA:21020]

Pathway: chorismate biosynthesis (metabolic intermediate biosynthesis) in Paenacidovorax caeni.
